Organism: Dietzia natronolimnaea. Proteins placed by automatic annotation (unreviewed entries).

Sub-pathway: dUMP from dCTP
Step 1 of 1: dCTP deaminase (dUMP-forming) (EC 3.5.4.30). Genes: dcd (CEY15_08610, A0A2A2WQA3)
  dCTP + 2 H2O = dUMP + NH4(+) + diphosphate [RHEA:19205]

Sub-pathway: dUMP from dCTP (dUTP route)
Step 2 of 2: dUTP diphosphatase (EC 3.6.1.23). Genes: dut (CEY15_14420, A0A2A2WM75)
  dUTP + H2O = dUMP + diphosphate + H(+) [RHEA:10248]

Pathway: dUMP biosynthesis (pyrimidine metabolism) in Dietzia natronolimnaea.
